MapMan bin: Solute transport > primary active transport > ABC superfamily > ABC1 family
Species: Lupinus albus
Database: MapMan bin assignment (PLAZA 5.0)
Identifier: 24.1.3.1
Parent bin: Solute transport > primary active transport > ABC superfamily
Child terms with annotated genes: Solute transport > primary active transport > ABC superfamily > ABC1 family > subfamily ABCB transporter (29); Solute transport > primary active transport > ABC superfamily > ABC1 family > subfamily ABCC transporter (24); Solute transport > primary active transport > ABC superfamily > ABC1 family > subfamily ABCD transporter (6)

Solute transport > primary active transport > ABC superfamily > ABC1 family > subfamily ABCB transporter (29):
Lalb_Chr02g0159651, Lalb_Chr14g0362781, Lalb_Chr07g0181601, Lalb_Chr05g0215871, Lalb_Chr18g0055111, Lalb_Chr02g0147131, Lalb_Chr19g0134761, Lalb_Chr21g0309831, Lalb_Chr02g0144021, Lalb_Chr21g0318871, Lalb_Chr04g0257921, Lalb_Chr01g0018681, Lalb_Chr06g0176561, Lalb_Chr06g0167131, Lalb_Chr25g0288961, Lalb_Chr04g0251601, Lalb_Chr16g0381211, Lalb_Chr02g0154911, Lalb_Chr09g0326111, Lalb_Chr18g0046411, Lalb_Chr16g0381931, Lalb_Chr17g0345721, Lalb_Chr03g0034221, Lalb_Chr02g0147121, Lalb_Chr13g0302771,
Lalb_Chr14g0371851, Lalb_Chr15g0086591, Lalb_Chr02g0159921, Lalb_Chr01g0008581

Solute transport > primary active transport > ABC superfamily > ABC1 family > subfamily ABCC transporter (24):
Lalb_Chr01g0019481, Lalb_Chr02g0152771, Lalb_Chr03g0035161, Lalb_Chr06g0161461, Lalb_Chr06g0161471, Lalb_Chr06g0163441, Lalb_Chr06g0170751, Lalb_Chr06g0170761, Lalb_Chr07g0187281, Lalb_Chr07g0194961, Lalb_Chr10g0107331, Lalb_Chr15g0078551, Lalb_Chr15g0081961, Lalb_Chr15g0081971, Lalb_Chr17g0348811, Lalb_Chr18g0048151, Lalb_Chr18g0055271, Lalb_Chr18g0055281, Lalb_Chr20g0114571, Lalb_Chr20g0117781, Lalb_Chr21g0305381, Lalb_Chr22g0349431, Lalb_Chr22g0353891, Lalb_Chr25g0280611

Solute transport > primary active transport > ABC superfamily > ABC1 family > subfamily ABCD transporter (6):
Lalb_Chr01g0015671, Lalb_Chr08g0231091, Lalb_Chr08g0231101, Lalb_Chr11g0075361, Lalb_Chr23g0277341, Lalb_Chr25g0284041
